Organism: Bacillus cytotoxicus NVH 391-98. Proteins placed by automatic annotation (unreviewed entries).

Other members. Genes: Bcer98_0208 (A7GKB7)

Pathway: nitrate reduction (assimilation) (nitrogen metabolism) in Bacillus cytotoxicus NVH 391-98.
